Gluconeogenesis in Marisediminicola antarctica

Class: Carbohydrate biosynthesis. Proteins placed by automatic annotation (unreviewed entries).

Member: phosphoenolpyruvate carboxykinase (GTP) (EC 4.1.1.32). Genes: pckG (BHD05_01300, A0A7L5AJJ5)
  oxaloacetate + GTP = phosphoenolpyruvate + GDP + CO2 [RHEA:10388]
Member: fructose-bisphosphatase (EC 3.1.3.11). Genes: BHD05_06705 (A0A7L5AFW5)
  beta-D-fructose 1,6-bisphosphate + H2O = beta-D-fructose 6-phosphate + phosphate [RHEA:11064]
Member: pyruvate, water dikinase (EC 2.7.9.2). Genes: BHD05_02105 (A0A7L5AE88), BHD05_01745 (A0A7L5AF33)
  pyruvate + ATP + H2O = phosphoenolpyruvate + AMP + phosphate + 2 H(+) [RHEA:11364]
Member: glucose-6-phosphate isomerase (EC 5.3.1.9). Genes: pgi (BHD05_02790, A0A7L5AEE7)
  alpha-D-glucose 6-phosphate = beta-D-fructose 6-phosphate [RHEA:11816]
Member: triose-phosphate isomerase (EC 5.3.1.1). Genes: tpiA (BHD05_10650, A0A7L5AHI3)
  D-glyceraldehyde 3-phosphate = dihydroxyacetone phosphate [RHEA:18585]
